Organism: Spirodela polyrhiza
Source: MapMan bin assignment (MapMan store resource 545)

Genes assigned to this bin (1):
- spipo12g0063600

MapMan bin: Lipid metabolism > fatty acid metabolism > acetyl-CoA carboxylation > polymeric acetyl-CoA carboxylase complex > BC-BCCP-BADC subcomplex > biotin carboxylase subunit (BC)
Identifier: 5.1.3.2.3.1
Parent bin: Lipid metabolism > fatty acid metabolism > acetyl-CoA carboxylation > polymeric acetyl-CoA carboxylase complex > BC-BCCP-BADC subcomplex
